A KEGG organism pathway
Organism: Acinetobacter corruptisaponis (Prokaryotes > Bacteria > other Gammaproteobacteria > Acinetobacter)
Genes are placed on KEGG's reference pathway by orthology. The organism may not use every step.
Only part of this genome's gene assignments is listed here.

Reactions
2-Oxo-2,3-dihydrofuran-5-acetate => 3-Oxoadipate. 2-Oxo-2,3-dihydrofuran-5-acetate + H2O <=> 3-Oxoadipate (R02991, EC 3.1.1.24). Catalysed by 3-oxoadipate enol-lactonase: pcaD (QLH32_00700).
Cyclohexane-1-carboxylate => trans-4-Hydroxycyclohexanecarboxylate. Cyclohexane-1-carboxylate + 2 Reduced ferredoxin + Oxygen + 2 H+ <=> trans-4-Hydroxycyclohexanecarboxylate + 2 Oxidized ferredoxin + H2O (R13327, EC 1.14.15.40). Catalysed by 3-phenylpropionate/trans-cinnamate dioxygenase ferredoxin reductase component: QLH32_19635.
4-Hydroxy-2-oxopentanoate => Acetaldehyde + Pyruvate. Acetaldehyde + Pyruvate <=> 4-Hydroxy-2-oxopentanoate (R00750, EC 4.1.3.39). Catalysed by 4-hydroxy 2-oxovalerate aldolase: dmpG (QLH32_00250).
3-Oxoadipyl-CoA => Succinyl-CoA + Acetyl-CoA. Succinyl-CoA + Acetyl-CoA <=> CoA + 3-Oxoadipyl-CoA (R00829, EC 2.3.1.16, 2.3.1.174). Catalysed by acetyl-CoA acyltransferase: fadA (QLH32_09300); 3-oxoadipyl-CoA thiolase: pcaF (QLH32_00690).
3,4-Dihydroxybenzoate => 3-Carboxy-cis,cis-muconate. 3,4-Dihydroxybenzoate + Oxygen <=> 3-Carboxy-cis,cis-muconate (R01631, EC 1.13.11.3). Catalysed by protocatechuate 3,4-dioxygenase, alpha subunit: pcaG (QLH32_00720); protocatechuate 3,4-dioxygenase, beta subunit: pcaH (QLH32_00715).
2-Carboxy-2,5-dihydro-5-oxofuran-2-acetate <=> 2-Oxo-2,3-dihydrofuran-5-acetate. 2-Carboxy-2,5-dihydro-5-oxofuran-2-acetate <=> 2-Oxo-2,3-dihydrofuran-5-acetate + CO2 (R03470, EC 4.1.1.44). Catalysed by 4-carboxymuconolactone decarboxylase: QLH32_00550.
3-Hydroxypimeloyl-CoA => 3-Oxopimeloyl-CoA. 3-Hydroxypimeloyl-CoA + NAD+ <=> 3-Oxopimeloyl-CoA + NADH + H+ (R05305, EC 1.1.1.35). Catalysed by 3-hydroxyacyl-CoA dehydrogenase / enoyl-CoA hydratase / 3-hydroxybutyryl-CoA epimerase: QLH32_07595; 3-hydroxyacyl-CoA dehydrogenase / enoyl-CoA hydratase / 3-hydroxybutyryl-CoA epimerase / enoyl-CoA isomerase: fadB (QLH32_09295).
3-Oxopimeloyl-CoA => Glutaryl-CoA. 3-Oxopimeloyl-CoA + CoA <=> Glutaryl-CoA + Acetyl-CoA (R05586, EC 2.3.1.16). Catalysed by acetyl-CoA acyltransferase: fadA.
Crotonoyl-CoA => (S)-3-Hydroxybutanoyl-CoA. (S)-3-Hydroxybutanoyl-CoA <=> Crotonoyl-CoA + H2O (R03026, EC 4.2.1.17). Catalysed by 3-hydroxyacyl-CoA dehydrogenase / enoyl-CoA hydratase / 3-hydroxybutyryl-CoA epimerase: QLH32_07595; 3-hydroxyacyl-CoA dehydrogenase / enoyl-CoA hydratase / 3-hydroxybutyryl-CoA epimerase / enoyl-CoA isomerase: fadB.
Acetoacetyl-CoA => Acetyl-CoA. 2 Acetyl-CoA <=> CoA + Acetoacetyl-CoA (R00238, EC 2.3.1.16). Catalysed by acetyl-CoA acyltransferase: fadA.

Name of this pathway: Benzoate degradation - Acinetobacter corruptisaponis
KEGG pathway acot00362
Class: Metabolism > Xenobiotics biodegradation and metabolism
